terminal olefins biosynthesis II

Organism: Carica papaya
Source: PapayaCyc enzyme list, placed on PMN pathways by enzyme name (computationally predicted pathway/genome database)

Reaction steps:
1. a long-chain fatty acyl-[acyl-carrier protein] + malonyl-CoA + a reduced two electron carrier + H+ => a terminal olefin + 2 CO2 + a soluble [acyl-carrier protein] + coenzyme A + an oxidized electron carrier (EC 2.3.1; RXN-13260)
   enzyme: fatty-acyl-[acp] elongase/decarboxylase, encoded by EVM.TU.SUPERCONTIG_84.106

Genes (1): EVM.TU.SUPERCONTIG_84.106

Identifier: PWY-7029
Synonyms: 1-alkenes biosynthesis II
Pathway class: Alkene Biosynthesis
Evidence in the reference record: computational

Summary (from the reference record of this pathway):
General Background Organisms produce hydrocarbons of different types by different mechanisms. Several mechanisms have been described for the production of hydrocarbons from fatty acids or their intermediates, including synthesis of alkanes from fatty aldehydes by decarbonylation (see alkane biosynthesis I and alkane biosynthesis II), synthesis of long-chain olefins by head-to head condensation of fatty acids (see for example hentriaconta-3,6,9,12,15,19,22,25,28-nonaene biosynthesis), and production of alkenes from fatty acids by decarboxylation (see terminal olefins biosynthesis I and terminal olefins biosynthesis II). 1-Alkenes are acyclic hydrocarbons with a single carbon-carbon double bond at the very end of the molecule. Terminal olefins are similar, but may contain additional double bonds throughout the molecule. They are natural products that have important industrial applications as both fuels and chemicals. 1-Alkenes have been reported to occur in both prokaryotes eukaryotes, and are produced by several mechanisms. One such mechanism is the decarbonylation of unsaturated fatty aldehydes [PMID 17731762, 3343228]. However, in some cases the alkenes are synthesized by decarboxylation of free fatty acids. Examples are 1-pentadecene in beetles of the genus Tribolium, 1-heptadecene and related higher unsaturated polyenes in plants such as Carthamus tinctorius [PMID 2583180, 3816783], and C23-C33 dienes and trienes in the green microalga Botryococcus braunii BOT88-2. About This Pathway The locations of double bonds and the stereochemistry of the n-alkadienes produced by the green algae Botryococcus braunii BOT88-2 resemble that of oleate, suggesting that oleate is the direct precursor of the n-alkadienes. Oleate is first extended by successive addition of C2 units derived from malonyl Co-A. Once the appropriate chain length is attained, the compound is decarboxylated and released from the complex. This system that has been named the elongation-decarboxylation mechanism. An isomerization system in Botryococcus braunii converts oleate to elaidate, resulting in production of both cis and trans dienes [PMID 12405558]. The cyanobacterium Synechococcus sp. PCC 7002 produces several terminal olefins [PMID 17731762], the major ones being 1-nonadecene and 1,14-nonadecadiene, although 1-octadecene and an unspecified form of octadecadiene are also formed [PMID 21531827]. These terminal olefins are produced from fatty-acyl-[acp] molecules that are one carbon shorter than the olefins in the same elongation-decarboxylation process that has been described in Botryococcus braunii. In Synechococcus sp. PCC 7002 this transformation is catalyzed by a single large polyketide synthase (PKS) that is encoded by the ols gene [PMID 21531827]. The synthase, which includes eight domains, catalyzes the transfer of the activated fatty acyl from a free carrier protein to an internal acyl-carrier protein module. Once loaded, a central extension module adds two carbons from malonyl-coenzyme A to the acyl-substrate (the third carbon is released as a CO2 molecule) and reduces the β-keto group to a β-hydroxyl. The β-hydroxyl group is activated via sulfation, and subsequently dehydrated, decarboxylated, and finally cleaved off as a terminal olefin [PMID 21531827].
